7-cyano-7-deazaguanine biosynthesis in Flavobacterium phragmitis

Class: Purine metabolism. Proteins placed by automatic annotation (unreviewed entries).

Member: 6-carboxytetrahydropterin synthase (EC 4.1.2.50). Genes: SAMN05216297_107220 (A0A1I1RY10), SAMN05216297_11175 (A0A1I1US66)
  7,8-dihydroneopterin 3'-triphosphate + H2O = 6-carboxy-5,6,7,8-tetrahydropterin + triphosphate + acetaldehyde + 2 H(+) [RHEA:27966]
Member: 7-carboxy-7-deazaguanine synthase (EC 4.3.99.3). Genes: queE (SAMN05216297_107344, A0A1I1SFJ9)
  6-carboxy-5,6,7,8-tetrahydropterin + H(+) = 7-carboxy-7-carbaguanine + NH4(+) [RHEA:27974]
